AGORA2 Bacteroides uniformis ERR2230138: Galactose metabolism
Organism: Bacteroides uniformis ERR2230138
6 reactions and 31 genes.

- H2O + Lactose -> D-Galactose + D-glucose in the cytosol. b-galactosidase (EC 3.2.1.23), encoded by ERR2230138.contigs.RAST.CDS.1529 or ERR2230138.contigs.RAST.CDS.3945 or ERR2230138.contigs.RAST.CDS.228 or ERR2230138.contigs.RAST.CDS.3560 or ERR2230138.contigs.RAST.CDS.3627 or ERR2230138.contigs.RAST.CDS.1396 or ERR2230138.contigs.RAST.CDS.1164 or ERR2230138.contigs.RAST.CDS.3700 or ERR2230138.contigs.RAST.CDS.935 or ERR2230138.contigs.RAST.CDS.3112 or ERR2230138.contigs.RAST.CDS.1635 or ERR2230138.contigs.RAST.CDS.3979 or ERR2230138.contigs.RAST.CDS.3702 or ERR2230138.contigs.RAST.CDS.934 or ERR2230138.contigs.RAST.CDS.1924 or ERR2230138.contigs.RAST.CDS.936 or ERR2230138.contigs.RAST.CDS.4162 or ERR2230138.contigs.RAST.CDS.539 or ERR2230138.contigs.RAST.CDS.3701 or ERR2230138.contigs.RAST.CDS.3624 or ERR2230138.contigs.RAST.CDS.3944 or ERR2230138.contigs.RAST.CDS.1393 or ERR2230138.contigs.RAST.CDS.3853 or ERR2230138.contigs.RAST.CDS.3709. MetaNetX MNXR93705.
- ATP + D-Galactose -> ADP + D-galactopyranose 1-phosphate + H+ in the cytosol. Galactokinase (EC 2.7.1.6), encoded by ERR2230138.contigs.RAST.CDS.2379. MetaNetX MNXR32659.
- D-galactopyranose 1-phosphate + UDPglucose <-> D-Glucose 1-phosphate + UDP-D-galactose(2-) in the cytosol. UDPglucose-Hexose-1-Phosphate Uridylyltransferase (EC 2.7.7.12), no gene assigned. KEGG R00955; MetaNetX MNXR105090.
- D-Glucose 1-phosphate + H+ + UTP <-> Diphosphate + UDPglucose in the cytosol. UTP-Glucose-1-Phosphate Uridylyltransferase (EC 2.7.7.9), no gene assigned. MetaNetX MNXR69105.
- UDPglucose <-> UDP-D-galactose(2-) in the cytosol. UDPglucose 4-Epimerase (EC 5.1.3.2), encoded by ERR2230138.contigs.RAST.CDS.2085 or ERR2230138.contigs.RAST.CDS.1437 or ERR2230138.contigs.RAST.CDS.860 or ERR2230138.contigs.RAST.CDS.2541 or ERR2230138.contigs.RAST.CDS.1023 or ERR2230138.contigs.RAST.CDS.1534. KEGG R00291; MetaNetX MNXR105057.
- D-Tagatose 1,6-biphosphate <-> Dihydroxyacetone phosphate + Glyceraldehyde 3-phosphate in the cytosol. Tagatose-bisphosphate aldolase (EC 4.1.2.40), no gene assigned. MetaNetX MNXR51075.